Organism: Aquilegia oxysepala
Source: MapMan bin assignment (PLAZA 5.0)

Genes assigned to this bin (1):
- Aqoxy5G01372

MapMan bin: Lipid metabolism > lipid A biosynthesis > UDP-3-O-(3-hydroxymyristoyl)glucosamine N-acyltransferase (LpxD)
Identifier: 5.6.3
Parent bin: Lipid metabolism > lipid A biosynthesis
